Organism: Penicillium roqueforti FM164. Proteins placed by automatic annotation (unreviewed entries).

Sub-pathway: GMP from XMP (L-Gln route)
Step 1 of 1: GMP synthase (glutamine-hydrolyzing) (EC 6.3.5.2). Genes: gua1 (PROQFM164_S06g000543, W6QNN8)
  XMP + L-glutamine + ATP + H2O = GMP + L-glutamate + AMP + diphosphate + 2 H(+) [RHEA:11680]

Pathway: GMP biosynthesis (purine metabolism) in Penicillium roqueforti FM164.
